# Cellular respiration > tricarboxylic acid cycle > 2-oxoglutarate dehydrogenase complex > component E2

Organism: Trifolium pratense
Source: MapMan bin assignment (PLAZA 5.0)

Genes assigned to this bin (1):
- TPR.G1213

Identifier: 2.3.4.2
Parent bin: Cellular respiration > tricarboxylic acid cycle > 2-oxoglutarate dehydrogenase complex
